chlorogenic acid biosynthesis I

Organism: Lactuca sativa
Source: LettuceCyc enzyme list, placed on PMN pathways by enzyme name (computationally predicted pathway/genome database)

Identifier: PWY-6039
Pathway class: Cinnamate Biosynthesis
Linked pathways: (E)-4-coumaroyl-CoA -> phenylpropanoid biosynthesis, initial reactions
Evidence in the reference record: computational

Summary (from the reference record of this pathway):
Chlorogenic acids (CGAs) are a group of soluble phenolic compounds that are produced by a variety of plants, including Coffea canephora (robusta coffee). CGAs include esters formed between certain hydroxycinnamic acids and quinate or its derivative shikimate. The most common CGA compound is 5-caffeoylquinate (5-CQA) [PMID 17333503]. Other main groups of CGAs identified in green coffee beans include other CQA isomers, as well as dicaffeoylquinic and feruloylquinic acid isomers [PMID 12861362]. CGAs fulfil various physiological roles in plants. For example, they are known to be involved in the protection of plants from abiotic stresses such as UV damage and in increased resistance to bacterial infections [PMID 15107863]. Biosynthesis of 5-CQA can be catalyzed by the cytochrome P450 enzyme, CYP98A36. However, that enzyme can only hydroxylate the chlorogenic acid precursor 4-coumaroyl quinate. Another enzyme, CYP98A35, is able to metabolize both 4-coumaroyl quinate and 4-coumaroylshikimate with the same efficiency. CGA biosynthesis and accumulation occurred mainly in the shoot tip and in the phloem of the vascular bundles. The biosynthetic activity of chlorogenic acids was clearly reduced in ripening and ripe seeds, especially in Coffea canephora [PMID 18069248]. An alternate pathway for CGA biosynthesis is described in chlorogenic acid biosynthesis II.

Reaction steps:
1. L-quinate + (E)-4-coumaroyl-CoA => trans-5-O-(4-coumaroyl)-D-quinate + coenzyme A (EC 2.3.1.133; RXN-2601)
   no enzyme is linked to this step in the database
2. shikimate + (E)-4-coumaroyl-CoA => 4-coumaroylshikimate + coenzyme A (EC 2.3.1.133; 2.3.1.133-RXN)
   enzyme: shikimate O-hydroxycinnamoyltransferase, encoded by LSAT_1_V5_GN_2_132821, LSAT_1_V5_GN_2_121681, LSAT_1_V5_GN_5_8960, LSAT_1_V5_GN_6_111720, LSAT_1_V5_GN_6_111680, LSAT_1_V5_GN_7_50101, LSAT_1_V5_GN_1_21761, LSAT_1_V5_GN_1_21801, LSAT_1_V5_GN_9_62601, LSAT_1_V5_GN_4_86561
3. 4-coumaroylshikimate + NADPH + dioxygen + H+ => 5-O-caffeoylshikimate + NADP+ + H2O (EC 1.14.13.36; RXN-2581)
   enzyme: p-coumaroyl ester 3'-hydroxylase, encoded by LSAT_1_V5_GN_5_64040, LSAT_1_V5_GN_5_64020, LSAT_1_V5_GN_1_5560
4. 5-O-caffeoylshikimate + coenzyme A => (E)-caffeoyl-CoA + shikimate (EC 2.3.1; RXN-2621)
   no enzyme is linked to this step in the database
5. H+ + trans-5-O-(4-coumaroyl)-D-quinate + dioxygen + NADPH => chlorogenate + H2O + NADP+ (EC 1.14.13.36; 1.14.13.36-RXN)
   enzyme: trans-5-O-(4-coumaroyl)-D-quinate,NADPH:oxygen oxidoreductase (3-hydroxylating), encoded by LSAT_1_V5_GN_5_64040, LSAT_1_V5_GN_5_156300, LSAT_1_V5_GN_5_64020, LSAT_1_V5_GN_5_63400, LSAT_1_V5_GN_1_5560
   follows step 1
6. chlorogenate + coenzyme A <=> (E)-caffeoyl-CoA + L-quinate (EC 2.3.1; RXN-2622)
   enzyme: hydroxycinnamoyl CoA quinate transferase, encoded by LSAT_1_V5_GN_6_96141
7. S-adenosyl-L-methionine + (E)-caffeoyl-CoA => H+ + feruloyl-CoA + S-adenosyl-L-homocysteine (EC 2.1.1.104; CAFFEOYL-COA-O-METHYLTRANSFERASE-RXN)
   enzyme: caffeoyl-CoA O-methyltransferase, encoded by LSAT_1_V5_GN_2_85160, LSAT_1_V5_GN_2_85140, LSAT_1_V5_GN_2_85100, LSAT_1_V5_GN_2_83940, LSAT_1_V5_GN_2_85040, LSAT_1_V5_GN_2_85000, LSAT_1_V5_GN_5_112200, LSAT_1_V5_GN_7_39141, LSAT_1_V5_GN_0_25561, LSAT_1_V5_GN_3_89440, LSAT_1_V5_GN_9_67881, LSAT_1_V5_GN_9_67821, LSAT_1_V5_GN_2_83900, LSAT_1_V5_GN_2_108380
   follows step 4

Genes (30): LSAT_1_V5_GN_2_132821, LSAT_1_V5_GN_2_121681, LSAT_1_V5_GN_5_8960, LSAT_1_V5_GN_6_111720, LSAT_1_V5_GN_6_111680, LSAT_1_V5_GN_7_50101, LSAT_1_V5_GN_1_21761, LSAT_1_V5_GN_1_21801, LSAT_1_V5_GN_9_62601, LSAT_1_V5_GN_4_86561, LSAT_1_V5_GN_5_64040, LSAT_1_V5_GN_5_64020, LSAT_1_V5_GN_1_5560, LSAT_1_V5_GN_5_156300, LSAT_1_V5_GN_5_63400, LSAT_1_V5_GN_6_96141, LSAT_1_V5_GN_2_85160, LSAT_1_V5_GN_2_85140, LSAT_1_V5_GN_2_85100, LSAT_1_V5_GN_2_83940, LSAT_1_V5_GN_2_85040, LSAT_1_V5_GN_2_85000, LSAT_1_V5_GN_5_112200, LSAT_1_V5_GN_7_39141, LSAT_1_V5_GN_0_25561, LSAT_1_V5_GN_3_89440, LSAT_1_V5_GN_9_67881, LSAT_1_V5_GN_9_67821, LSAT_1_V5_GN_2_83900, LSAT_1_V5_GN_2_108380
